Organism: Meloidogyne hapla. Proteins placed by automatic annotation (unreviewed entries).

Member: alkylglycerone-phosphate synthase (EC 2.5.1.26). Genes: A0A1I8B5T8
  a long chain fatty alcohol + a 1-acylglycerone 3-phosphate = a 1-O-alkylglycerone 3-phosphate + a long-chain fatty acid + H(+) [RHEA:36171]

Pathway: ether lipid biosynthesis (glycerolipid metabolism) in Meloidogyne hapla.
